A KEGG organism pathway
Organism: Kangiella sediminilitoris (Prokaryotes > Bacteria > other Gammaproteobacteria > Kangiella)
Projected from a reference pathway through KEGG orthologs, so not all of it need apply to this organism.

## Genes
  KS2013_645: DNA polymerase III subunit epsilon [K02342; EC 2.7.7.7]
  KS2013_1639: DNA polymerase III subunit alpha [K02337; EC 2.7.7.7]
  KS2013_1320: DNA polymerase III, subunits gamma and tau [K02343; EC 2.7.7.7]
  KS2013_1095: DNA-directed DNA polymerase [K02341; EC 2.7.7.7]
  KS2013_2082: DNA polymerase III, delta subunit [K02340; EC 2.7.7.7]
  KS2013_1569: DNA polymerase III chi subunit HolC [K02339; EC 2.7.7.7]
  KS2013_2: DNA polymerase III subunit beta [K02338; EC 2.7.7.7]
  KS2013_1864: DNA helicase [K02314; EC 5.6.2.3]
  KS2013_418: DNA primase [K02316; EC 2.7.7.101]
  KS2013_479: single-stranded DNA-binding protein [K03111]
  KS2013_644: RNaseH ribonuclease [K03469; EC 3.1.26.4]
  KS2013_1640: ribonuclease HII [K03470; EC 3.1.26.4]
  KS2013_129: DNA polymerase I [K02335; EC 2.7.7.7]
  KS2013_1068: NAD-dependent DNA ligase LigA [K01972; EC 6.5.1.2]

The pathway described above: DNA replication - Kangiella sediminilitoris
KEGG pathway ksd03030
Class: Genetic Information Processing > Replication and repair

A complex network of interacting proteins and enzymes is required for DNA replication. Generally, DNA replication follows a multistep enzymatic pathway. At the DNA replication fork, a DNA helicase (DnaB or MCM complex) precedes the DNA synthetic machinery and unwinds the duplex parental DNA in cooperation with the SSB or RPA. On the leading strand, replication occurs continuously in a 5 to 3 direction, whereas on the lagging strand, DNA replication occurs discontinuously by synthesis and joining of short Okazaki fragments. In prokaryotes, the leading strand replication apparatus consists of a DNA polymerase (pol III core), a sliding clamp (beta), and a clamp loader (gamma delta complex). The DNA primase (DnaG) is needed to form RNA primers. Normally, during replication of the lagging-strand DNA template, an RNA primer is removed either by an RNase H or by the 5 to 3 exonuclease activity of DNA pol I, and the DNA ligase joins the Okazaki fragments. In eukaryotes, three DNA polymerases (alpha, delta, and epsilon) have been identified. DNA primase forms a permanent complex with DNA polymerase alpha. PCNA and RFC function as a clamp and a clamp loader. FEN 1 and RNase H1 remove the RNA from the Okazaki fragments and DNA ligase I joins the DNA.
